Organism: Thiocapsa roseopersicina. Proteins placed by automatic annotation (unreviewed entries).

Member: phosphoenolpyruvate carboxykinase (GTP) (EC 4.1.1.32). Genes: pckG (SAMN05421783_10337, A0A1H2SLQ5)
  oxaloacetate + GTP = phosphoenolpyruvate + GDP + CO2 [RHEA:10388]
Member: pyruvate, water dikinase (EC 2.7.9.2). Genes: SAMN05421783_10339 (A0A1H2SLK3)
  pyruvate + ATP + H2O = phosphoenolpyruvate + AMP + phosphate + 2 H(+) [RHEA:11364]
Member: glucose-6-phosphate isomerase (EC 5.3.1.9). Genes: pgi (SAMN05421783_10484, A0A1H2TNQ2)
  alpha-D-glucose 6-phosphate = beta-D-fructose 6-phosphate [RHEA:11816]
Member: triose-phosphate isomerase (EC 5.3.1.1). Genes: tpiA (SAMN05421783_10373, A0A1H2SP07)
  D-glyceraldehyde 3-phosphate = dihydroxyacetone phosphate [RHEA:18585]

Pathway: gluconeogenesis (carbohydrate biosynthesis) in Thiocapsa roseopersicina.
